A KEGG organism pathway
Organism: Patella vulgata (common limpet) (Eukaryotes > Animals > other Protostomes > Mollusks)
Derived from the reference map by orthology, which does not show that the pathway is active here.
Only part of this genome's gene assignments is listed here.

[Reaction sequence 1]
Step 1: trans,trans-Farnesyl diphosphate => Presqualene diphosphate. 2 trans,trans-Farnesyl diphosphate <=> Diphosphate + Presqualene diphosphate (R00702, EC 2.5.1.21). Catalysed by farnesyl-diphosphate farnesyltransferase: 126808706.
Step 2: Presqualene diphosphate => Squalene. Presqualene diphosphate + NADPH + H+ <=> Diphosphate + Squalene + NADP+ (R02872, EC 2.5.1.21). Catalysed by farnesyl-diphosphate farnesyltransferase: 126808706.
Step 3: Squalene => (S)-2,3-Epoxysqualene. Squalene + Oxygen + [Reduced NADPH---hemoprotein reductase] <=> (S)-2,3-Epoxysqualene + [Oxidized NADPH---hemoprotein reductase] + H2O (R02874, EC 1.14.14.17). Catalysed by squalene monooxygenase: 126818038.
Step 4: (S)-2,3-Epoxysqualene <=> Lanosterol (R03199, EC 5.4.99.7). Catalysed by lanosterol synthase: 126807860.
Step 5: Lanosterol => 4,4-Dimethyl-5alpha-cholesta-8,14,24-trien-3beta-ol. Lanosterol + 3 [Reduced NADPH---hemoprotein reductase] + 3 Oxygen <=> 4,4-Dimethyl-5alpha-cholesta-8,14,24-trien-3beta-ol + Formate + 3 [Oxidized NADPH---hemoprotein reductase] + 4 H2O (R05640, EC 1.14.14.154). Catalysed by sterol 14alpha-demethylase: 126814734.
Step 6: 4,4-Dimethyl-5alpha-cholesta-8,14,24-trien-3beta-ol => 14-Demethyllanosterol. 14-Demethyllanosterol + NADP+ <=> 4,4-Dimethyl-5alpha-cholesta-8,14,24-trien-3beta-ol + NADPH + H+ (R05639, EC 1.3.1.70). Catalysed by Delta14-sterol reductase (lamin-B receptor): 126821244.
Step 7: 14-Demethyllanosterol => 4alpha-Methylzymosterol-4-carboxylate. 14-Demethyllanosterol + 6 Ferrocytochrome b5 + 3 Oxygen + 6 H+ <=> 4alpha-Methylzymosterol-4-carboxylate + 6 Ferricytochrome b5 + 4 H2O (R07509, EC 1.14.18.9). Catalysed by methylsterol monooxygenase: 126821465.
Step 8: 4alpha-Methylzymosterol-4-carboxylate => 3-Keto-4-methylzymosterol. 4alpha-Methylzymosterol-4-carboxylate + NADP+ <=> 3-Keto-4-methylzymosterol + NADPH + H+ + CO2 (R07494, EC 1.1.1.170). Catalysed by sterol-4alpha-carboxylate 3-dehydrogenase (decarboxylating): 126831148.
Step 9: 3-Keto-4-methylzymosterol => 4alpha-Methylzymosterol. 3-Keto-4-methylzymosterol + NADPH + H+ <=> 4alpha-Methylzymosterol + NADP+ (R07495, EC 1.1.1.270). Catalysed by 17beta-estradiol 17-dehydrogenase / 3beta-hydroxysteroid 3-dehydrogenase: 126807655.
Step 10: 4alpha-Methylzymosterol => 4alpha-Carboxy-5alpha-cholesta-8,24-dien-3beta-ol. 4alpha-Methylzymosterol + 6 Ferrocytochrome b5 + 3 Oxygen + 6 H+ <=> 4alpha-Carboxy-5alpha-cholesta-8,24-dien-3beta-ol + 6 Ferricytochrome b5 + 4 H2O (R12403, EC 1.14.18.9). Catalysed by methylsterol monooxygenase: 126821465.
Step 11: 4alpha-Carboxy-5alpha-cholesta-8,24-dien-3beta-ol => Zymosterone. 4alpha-Carboxy-5alpha-cholesta-8,24-dien-3beta-ol + NADP+ <=> Zymosterone + NADPH + H+ + CO2 (R12404, EC 1.1.1.170). Catalysed by sterol-4alpha-carboxylate 3-dehydrogenase (decarboxylating): 126831148.
Step 12: Zymosterone => Zymosterol. Zymosterone + NADPH + H+ <=> Zymosterol + NADP+ (R12405, EC 1.1.1.270). Catalysed by 17beta-estradiol 17-dehydrogenase / 3beta-hydroxysteroid 3-dehydrogenase: 126807655.
Step 13: Zymosterol <=> 5alpha-Cholest-8-en-3beta-ol. Zymosterol + NADPH + H+ <=> 5alpha-Cholest-8-en-3beta-ol + NADP+ (R07498, EC 1.3.1.72). Catalysed by Delta24-sterol reductase: 126817292.
Step 14: 5alpha-Cholest-8-en-3beta-ol => Lathosterol. Lathosterol <=> 5alpha-Cholest-8-en-3beta-ol (R03353, EC 5.3.3.5). Catalysed by cholestenol Delta-isomerase: 126827192.
Step 15: Lathosterol => 7-Dehydrocholesterol. Lathosterol + 2 Ferrocytochrome b5 + Oxygen + 2 H+ <=> 7-Dehydrocholesterol + 2 Ferricytochrome b5 + 2 H2O (R07215, EC 1.14.19.20). Catalysed by Delta7-sterol 5-desaturase: 126830672.
Step 16: 7-Dehydrocholesterol => Cholesterol. Cholesterol + NAD+ <=> 7-Dehydrocholesterol + NADH + H+ (R01451, EC 1.3.1.21). Catalysed by 7-dehydrocholesterol reductase: 126817380. Alternatively: Cholesterol + NADP+ <=> 7-Dehydrocholesterol + NADPH + H+ (R01456, EC 1.3.1.21). Catalysed by 7-dehydrocholesterol reductase: 126817380.

[Further reactions]
  Obtusifoliol => 4alpha-Methyl-5alpha-ergosta-8,14,24(28)-trien-3beta-ol. Obtusifoliol + 3 [Reduced NADPH---hemoprotein reductase] + 3 Oxygen <=> 4alpha-Methyl-5alpha-ergosta-8,14,24(28)-trien-3beta-ol + Formate + 3 [Oxidized NADPH---hemoprotein reductase] + 4 H2O (R05731, EC 1.14.14.154). Catalysed by sterol 14alpha-demethylase: 126814734.
  4alpha-Methylfecosterol <=> 24-Methylenelophenol (R07484, EC 5.3.3.5). Catalysed by cholestenol Delta-isomerase: 126827192.
  Delta7-Avenasterol => 5-Dehydroavenasterol. Delta7-Avenasterol + 2 Ferrocytochrome b5 + Oxygen + 2 H+ <=> 5-Dehydroavenasterol + 2 Ferricytochrome b5 + 2 H2O (R07486, EC 1.14.19.20). Catalysed by Delta7-sterol 5-desaturase: 126830672.
  5-Dehydroavenasterol <=> Isofucosterol (R07487, EC 1.3.1.21). Catalysed by 7-dehydrocholesterol reductase: 126817380.
  Isofucosterol => beta-Sitosterol. Isofucosterol + NADPH + H+ <=> beta-Sitosterol + NADP+ (R07488, EC 1.3.1.-). Catalysed by Delta24-sterol reductase: 126817292.
  Episterol => 5-Dehydroepisterol. Episterol + 2 Ferrocytochrome b5 + Oxygen + 2 H+ <=> 5-Dehydroepisterol + 2 Ferricytochrome b5 + 2 H2O (R07491, EC 1.14.19.20). Catalysed by Delta7-sterol 5-desaturase: 126830672.
  5-Dehydroepisterol <=> 24-Methylenecholesterol (R07492, EC 1.3.1.21). Catalysed by 7-dehydrocholesterol reductase: 126817380.
  24-Methylenecholesterol => Campesterol. 24-Methylenecholesterol + NADPH + H+ <=> Campesterol + NADP+ (R07493, EC 1.3.1.-). Catalysed by Delta24-sterol reductase: 126817292.
  Episterol => 5,7,24(28)-Ergostatrienol. Episterol + 2 Ferrocytochrome b5 + Oxygen + 2 H+ <=> 5,7,24(28)-Ergostatrienol + 2 Ferricytochrome b5 + 2 H2O (R07505). Catalysed by Delta7-sterol 5-desaturase: 126830672.
  24-Methylenecholesterol => 24-epi-Campesterol. 24-Methylenecholesterol + NADPH + H+ <=> 24-epi-Campesterol + NADP+ (R11096, EC 1.3.1.-). Catalysed by Delta24-sterol reductase: 126817292.
  Lanosterol <=> 24,25-Dihydrolanosterol. Lanosterol + NADPH + H+ <=> 24,25-Dihydrolanosterol + NADP+ (R03689, EC 1.3.1.72). Catalysed by Delta24-sterol reductase: 126817292.
  Lanosterol => 4,4-Dimethyl-5alpha-cholesta-8,14,24-trien-3beta-ol. Lanosterol + 6 Reduced ferredoxin + 6 H+ + 3 Oxygen <=> 4,4-Dimethyl-5alpha-cholesta-8,14,24-trien-3beta-ol + Formate + 6 Oxidized ferredoxin + 4 H2O (R12323, EC 1.14.15.36). Catalysed by sterol 14alpha-demethylase: 126814734.
  14-Demethyllanosterol <=> 4,4-Dimethyl-5alpha-cholesta-8-en-3beta-ol. 14-Demethyllanosterol + NADPH + H+ <=> 4,4-Dimethyl-5alpha-cholesta-8-en-3beta-ol + NADP+ (R07499, EC 1.3.1.72). Catalysed by Delta24-sterol reductase: 126817292.
  Zymosterol <=> 5alpha-Cholesta-7,24-dien-3beta-ol (R04804, EC 5.3.3.5). Catalysed by cholestenol Delta-isomerase: 126827192.
  7-Dehydrodesmosterol <=> 7-Dehydrocholesterol. 7-Dehydrodesmosterol + NADPH + H+ <=> 7-Dehydrocholesterol + NADP+ (R07507, EC 1.3.1.72). Catalysed by Delta24-sterol reductase: 126817292.
  Lathosterol <=> 5alpha-Cholesta-7,24-dien-3beta-ol. Lathosterol + NADP+ <=> 5alpha-Cholesta-7,24-dien-3beta-ol + NADPH + H+ (R05703, EC 1.3.1.72). Catalysed by Delta24-sterol reductase: 126817292.
  Cholesterol <=> Desmosterol. Cholesterol + NADP+ <=> Desmosterol + H+ + NADPH (R01457, EC 1.3.1.72). Catalysed by Delta24-sterol reductase: 126817292.
  Cholesterol <=> Cholesterol ester. Acyl-CoA + Cholesterol <=> CoA + Cholesterol ester (R01461, EC 2.3.1.26). Catalysed by sterol O-acyltransferase: 126807715.
  Cholesterol ester => Cholesterol. Cholesterol ester + H2O <=> Cholesterol + Fatty acid (R01462, EC 3.1.1.13). Catalysed by lysosomal acid lipase/cholesteryl ester hydrolase: 126809562.

This pathway is Steroid biosynthesis - Patella vulgata (common limpet).
KEGG pathway pvul00100
Class: Metabolism > Lipid metabolism

[Modules complete in this genome]
  Cholesterol biosynthesis, FPP => cholesterol (M00101)
